AMP biosynthesis via salvage pathway in Fusarium pseudograminearum CS3096

Class: Purine metabolism. Proteins placed by automatic annotation (unreviewed entries).

Sub-pathway: AMP from adenine
Step 1 of 1: adenine phosphoribosyltransferase (EC 2.4.2.7). Genes: FPSE_00336 (K3VUF3)
  AMP + diphosphate = 5-phospho-alpha-D-ribose 1-diphosphate + adenine [RHEA:16609]

Not placed at a step:
Other members. Genes: FPSE_04793 (K3URM4)
